Coenzyme metabolism > chlorophyll metabolism > chlorophyll biosynthesis > Mg-protoporphyrin IX monomethylester cyclase complex > scaffolding component LCAA
Triticum dicoccoides, MapMan bin assignment (PLAZA 5.0)

Identifier: 7.13.1.3.2
Parent bin: Coenzyme metabolism > chlorophyll metabolism > chlorophyll biosynthesis > Mg-protoporphyrin IX monomethylester cyclase complex

Genes assigned to this bin (2):
- TRIDC4AG018360
- TRIDC4BG031330
